# Fatty acid biosynthesis - Rhizobium croatiense
KEGG pathway rct00061
Organism: Rhizobium croatiense (Prokaryotes > Bacteria > Alphaproteobacteria > Rhizobium)
Projected from a reference pathway through KEGG orthologs, so not all of it need apply to this organism.
Class: Metabolism > Lipid metabolism

Fatty acid biosynthesis, elongation (module M00083, complete in this genome):
Step 1: Acetyl-[acyl-carrier protein] + Malonyl-[acyl-carrier protein] => Acetoacetyl-[acp]. Acetyl-[acyl-carrier protein] + Malonyl-[acyl-carrier protein] <=> Acetoacetyl-[acp] + CO2 + Acyl-carrier protein (R04355, EC 2.3.1.179, 2.3.1.41). Catalysed by 3-oxoacyl-[acyl-carrier-protein] synthase I: fabB (PYR68_20285); 3-oxoacyl-[acyl-carrier-protein] synthase II: fabF (PYR68_05515), fabF (PYR68_09040), PYR68_10715, PYR68_10720.
Step 2: Acetoacetyl-[acp] <=> (3R)-3-Hydroxybutanoyl-[acyl-carrier protein]. (3R)-3-Hydroxybutanoyl-[acyl-carrier protein] + NADP+ <=> Acetoacetyl-[acp] + NADPH + H+ (R04533, EC 1.1.1.100). Catalysed by 3-oxoacyl-[acyl-carrier protein] reductase: PYR68_03770, PYR68_04960, fabG (PYR68_05505), PYR68_18240.
Step 3: (3R)-3-Hydroxybutanoyl-[acyl-carrier protein] <=> But-2-enoyl-[acyl-carrier protein]. (3R)-3-Hydroxybutanoyl-[acyl-carrier protein] <=> But-2-enoyl-[acyl-carrier protein] + H2O (R04428, EC 4.2.1.59). Catalysed by 3-hydroxyacyl-[acyl-carrier protein] dehydratase / trans-2-decenoyl-[acyl-carrier protein] isomerase: fabA (PYR68_20280); 3-hydroxyacyl-[acyl-carrier-protein] dehydratase: fabZ (PYR68_08225), PYR68_10725.
Step 4: But-2-enoyl-[acyl-carrier protein] <=> Butyryl-[acp]. Butyryl-[acp] + NAD+ <=> But-2-enoyl-[acyl-carrier protein] + NADH + H+ (R04429, EC 1.3.1.9). Catalysed by enoyl-[acyl-carrier protein] reductase I: fabI (PYR68_02955), fabI (PYR68_20290). Alternatively: Butyryl-[acp] + NADP+ <=> But-2-enoyl-[acyl-carrier protein] + NADPH + H+ (R04430, EC 1.3.1.10). Catalysed by enoyl-[acyl-carrier protein] reductase I: fabI.
Step 5: Butyryl-[acp] + Malonyl-[acyl-carrier protein] => 3-Oxohexanoyl-[acp]. Butyryl-[acp] + Malonyl-[acyl-carrier protein] <=> 3-Oxohexanoyl-[acp] + CO2 + Acyl-carrier protein (R04952, EC 2.3.1.179, 2.3.1.41). Catalysed by 3-oxoacyl-[acyl-carrier-protein] synthase I: fabB; 3-oxoacyl-[acyl-carrier-protein] synthase II: fabF, PYR68_10715, PYR68_10720.
Step 6: 3-Oxohexanoyl-[acp] <=> (3R)-3-Hydroxyhexanoyl-[acyl-carrier protein]. (3R)-3-Hydroxyhexanoyl-[acyl-carrier protein] + NADP+ <=> 3-Oxohexanoyl-[acp] + NADPH + H+ (R04953, EC 1.1.1.100). Catalysed by 3-oxoacyl-[acyl-carrier protein] reductase: PYR68_03770, PYR68_04960, fabG, PYR68_18240.
Step 7: (3R)-3-Hydroxyhexanoyl-[acyl-carrier protein] <=> trans-Hex-2-enoyl-[acp]. (3R)-3-Hydroxyhexanoyl-[acyl-carrier protein] <=> trans-Hex-2-enoyl-[acp] + H2O (R04954, EC 4.2.1.59). Catalysed by 3-hydroxyacyl-[acyl-carrier protein] dehydratase / trans-2-decenoyl-[acyl-carrier protein] isomerase: fabA; 3-hydroxyacyl-[acyl-carrier-protein] dehydratase: fabZ, PYR68_10725.
Step 8: trans-Hex-2-enoyl-[acp] <=> Hexanoyl-[acp]. Hexanoyl-[acp] + NAD+ <=> trans-Hex-2-enoyl-[acp] + NADH + H+ (R04955, EC 1.3.1.9). Catalysed by enoyl-[acyl-carrier protein] reductase I: fabI. Alternatively: Hexanoyl-[acp] + NADP+ <=> trans-Hex-2-enoyl-[acp] + NADPH + H+ (R04956, EC 1.3.1.10). Catalysed by enoyl-[acyl-carrier protein] reductase I: fabI.
Step 9: Hexanoyl-[acp] + Malonyl-[acyl-carrier protein] => 3-Oxooctanoyl-[acp]. Hexanoyl-[acp] + Malonyl-[acyl-carrier protein] <=> 3-Oxooctanoyl-[acp] + CO2 + Acyl-carrier protein (R04957, EC 2.3.1.179, 2.3.1.41). Catalysed by 3-oxoacyl-[acyl-carrier-protein] synthase I: fabB; 3-oxoacyl-[acyl-carrier-protein] synthase II: fabF, PYR68_10715, PYR68_10720.
Step 10: 3-Oxooctanoyl-[acp] <=> (3R)-3-Hydroxyoctanoyl-[acyl-carrier protein]. (3R)-3-Hydroxyoctanoyl-[acyl-carrier protein] + NADP+ <=> 3-Oxooctanoyl-[acp] + NADPH + H+ (R04536, EC 1.1.1.100). Catalysed by 3-oxoacyl-[acyl-carrier protein] reductase: PYR68_03770, PYR68_04960, fabG, PYR68_18240.
Step 11: (3R)-3-Hydroxyoctanoyl-[acyl-carrier protein] <=> trans-Oct-2-enoyl-[acp]. (3R)-3-Hydroxyoctanoyl-[acyl-carrier protein] <=> trans-Oct-2-enoyl-[acp] + H2O (R04537, EC 4.2.1.59). Catalysed by 3-hydroxyacyl-[acyl-carrier protein] dehydratase / trans-2-decenoyl-[acyl-carrier protein] isomerase: fabA; 3-hydroxyacyl-[acyl-carrier-protein] dehydratase: fabZ, PYR68_10725.
Step 12: trans-Oct-2-enoyl-[acp] <=> Octanoyl-[acp]. Octanoyl-[acp] + NAD+ <=> trans-Oct-2-enoyl-[acp] + NADH + H+ (R04958, EC 1.3.1.9). Catalysed by enoyl-[acyl-carrier protein] reductase I: fabI. Alternatively: Octanoyl-[acp] + NADP+ <=> trans-Oct-2-enoyl-[acp] + NADPH + H+ (R04959, EC 1.3.1.10). Catalysed by enoyl-[acyl-carrier protein] reductase I: fabI.
Step 13: Octanoyl-[acp] + Malonyl-[acyl-carrier protein] => 3-Oxodecanoyl-[acp]. Octanoyl-[acp] + Malonyl-[acyl-carrier protein] <=> 3-Oxodecanoyl-[acp] + CO2 + Acyl-carrier protein (R04960, EC 2.3.1.179, 2.3.1.41). Catalysed by 3-oxoacyl-[acyl-carrier-protein] synthase I: fabB; 3-oxoacyl-[acyl-carrier-protein] synthase II: fabF, PYR68_10715, PYR68_10720.
Step 14: 3-Oxodecanoyl-[acp] <=> (3R)-3-Hydroxydecanoyl-[acyl-carrier protein]. (3R)-3-Hydroxydecanoyl-[acyl-carrier protein] + NADP+ <=> 3-Oxodecanoyl-[acp] + NADPH (R04534, EC 1.1.1.100). Catalysed by 3-oxoacyl-[acyl-carrier protein] reductase: PYR68_03770, PYR68_04960, fabG, PYR68_18240.
Step 15: (3R)-3-Hydroxydecanoyl-[acyl-carrier protein] <=> trans-Dec-2-enoyl-[acp]. (3R)-3-Hydroxydecanoyl-[acyl-carrier protein] <=> trans-Dec-2-enoyl-[acp] + H2O (R04535, EC 4.2.1.59). Catalysed by 3-hydroxyacyl-[acyl-carrier protein] dehydratase / trans-2-decenoyl-[acyl-carrier protein] isomerase: fabA; 3-hydroxyacyl-[acyl-carrier-protein] dehydratase: fabZ, PYR68_10725.
Step 16: trans-Dec-2-enoyl-[acp] <=> Decanoyl-[acp]. Decanoyl-[acp] + NAD+ <=> trans-Dec-2-enoyl-[acp] + NADH + H+ (R04961, EC 1.3.1.9). Catalysed by enoyl-[acyl-carrier protein] reductase I: fabI. Alternatively: Decanoyl-[acp] + NADP+ <=> trans-Dec-2-enoyl-[acp] + NADPH + H+ (R04962, EC 1.3.1.10). Catalysed by enoyl-[acyl-carrier protein] reductase I: fabI.
Step 17: Decanoyl-[acp] + Malonyl-[acyl-carrier protein] => 3-Oxododecanoyl-[acp]. Decanoyl-[acp] + Malonyl-[acyl-carrier protein] <=> 3-Oxododecanoyl-[acp] + CO2 + Acyl-carrier protein (R04963, EC 2.3.1.179, 2.3.1.41). Catalysed by 3-oxoacyl-[acyl-carrier-protein] synthase I: fabB; 3-oxoacyl-[acyl-carrier-protein] synthase II: fabF, PYR68_10715, PYR68_10720.
Step 18: 3-Oxododecanoyl-[acp] <=> (3R)-3-Hydroxydodecanoyl-[acyl-carrier protein]. (3R)-3-Hydroxydodecanoyl-[acyl-carrier protein] + NADP+ <=> 3-Oxododecanoyl-[acp] + NADPH + H+ (R04964, EC 1.1.1.100). Catalysed by 3-oxoacyl-[acyl-carrier protein] reductase: PYR68_03770, PYR68_04960, fabG, PYR68_18240.
Step 19: (3R)-3-Hydroxydodecanoyl-[acyl-carrier protein] <=> trans-Dodec-2-enoyl-[acp]. (3R)-3-Hydroxydodecanoyl-[acyl-carrier protein] <=> trans-Dodec-2-enoyl-[acp] + H2O (R04965, EC 4.2.1.59). Catalysed by 3-hydroxyacyl-[acyl-carrier protein] dehydratase / trans-2-decenoyl-[acyl-carrier protein] isomerase: fabA; 3-hydroxyacyl-[acyl-carrier-protein] dehydratase: fabZ, PYR68_10725.
Step 20: trans-Dodec-2-enoyl-[acp] <=> Dodecanoyl-[acyl-carrier protein]. Dodecanoyl-[acyl-carrier protein] + NAD+ <=> trans-Dodec-2-enoyl-[acp] + NADH + H+ (R04724, EC 1.3.1.9). Catalysed by enoyl-[acyl-carrier protein] reductase I: fabI. Alternatively: Dodecanoyl-[acyl-carrier protein] + NADP+ <=> trans-Dodec-2-enoyl-[acp] + NADPH + H+ (R04725, EC 1.3.1.10). Catalysed by enoyl-[acyl-carrier protein] reductase I: fabI.
Step 21: Dodecanoyl-[acyl-carrier protein] + Malonyl-[acyl-carrier protein] => 3-Oxotetradecanoyl-[acp]. Dodecanoyl-[acyl-carrier protein] + Malonyl-[acyl-carrier protein] <=> 3-Oxotetradecanoyl-[acp] + CO2 + Acyl-carrier protein (R04726, EC 2.3.1.179, 2.3.1.41). Catalysed by 3-oxoacyl-[acyl-carrier-protein] synthase I: fabB; 3-oxoacyl-[acyl-carrier-protein] synthase II: fabF, PYR68_10715, PYR68_10720.
Step 22: 3-Oxotetradecanoyl-[acp] <=> (3R)-3-Hydroxytetradecanoyl-[acyl-carrier protein]. (3R)-3-Hydroxytetradecanoyl-[acyl-carrier protein] + NADP+ <=> 3-Oxotetradecanoyl-[acp] + NADPH + H+ (R04566, EC 1.1.1.100). Catalysed by 3-oxoacyl-[acyl-carrier protein] reductase: PYR68_03770, PYR68_04960, fabG, PYR68_18240.
Step 23: (3R)-3-Hydroxytetradecanoyl-[acyl-carrier protein] <=> trans-Tetradec-2-enoyl-[acp]. (3R)-3-Hydroxytetradecanoyl-[acyl-carrier protein] <=> trans-Tetradec-2-enoyl-[acp] + H2O (R04568, EC 4.2.1.59). Catalysed by 3-hydroxyacyl-[acyl-carrier protein] dehydratase / trans-2-decenoyl-[acyl-carrier protein] isomerase: fabA; 3-hydroxyacyl-[acyl-carrier-protein] dehydratase: fabZ, PYR68_10725.
Step 24: trans-Tetradec-2-enoyl-[acp] <=> Tetradecanoyl-[acp]. Tetradecanoyl-[acp] + NAD+ <=> trans-Tetradec-2-enoyl-[acp] + NADH + H+ (R04966, EC 1.3.1.9). Catalysed by enoyl-[acyl-carrier protein] reductase I: fabI. Alternatively: Tetradecanoyl-[acp] + NADP+ <=> trans-Tetradec-2-enoyl-[acp] + NADPH + H+ (R04967, EC 1.3.1.10). Catalysed by enoyl-[acyl-carrier protein] reductase I: fabI.
Step 25: Tetradecanoyl-[acp] + Malonyl-[acyl-carrier protein] => 3-Oxohexadecanoyl-[acp]. Tetradecanoyl-[acp] + Malonyl-[acyl-carrier protein] <=> 3-Oxohexadecanoyl-[acp] + CO2 + Acyl-carrier protein (R04968, EC 2.3.1.179, 2.3.1.41). Catalysed by 3-oxoacyl-[acyl-carrier-protein] synthase I: fabB; 3-oxoacyl-[acyl-carrier-protein] synthase II: fabF, PYR68_10715, PYR68_10720.
Step 26: 3-Oxohexadecanoyl-[acp] <=> (3R)-3-Hydroxypalmitoyl-[acyl-carrier protein]. (3R)-3-Hydroxypalmitoyl-[acyl-carrier protein] + NADP+ <=> 3-Oxohexadecanoyl-[acp] + NADPH + H+ (R04543, EC 1.1.1.100). Catalysed by 3-oxoacyl-[acyl-carrier protein] reductase: PYR68_03770, PYR68_04960, fabG, PYR68_18240.
Step 27: (3R)-3-Hydroxypalmitoyl-[acyl-carrier protein] <=> trans-Hexadec-2-enoyl-[acp]. (3R)-3-Hydroxypalmitoyl-[acyl-carrier protein] <=> trans-Hexadec-2-enoyl-[acp] + H2O (R04544, EC 4.2.1.59). Catalysed by 3-hydroxyacyl-[acyl-carrier protein] dehydratase / trans-2-decenoyl-[acyl-carrier protein] isomerase: fabA; 3-hydroxyacyl-[acyl-carrier-protein] dehydratase: fabZ, PYR68_10725.
Step 28: trans-Hexadec-2-enoyl-[acp] <=> Hexadecanoyl-[acp]. Hexadecanoyl-[acp] + NAD+ <=> trans-Hexadec-2-enoyl-[acp] + NADH + H+ (R04969, EC 1.3.1.9). Catalysed by enoyl-[acyl-carrier protein] reductase I: fabI. Alternatively: Hexadecanoyl-[acp] + NADP+ <=> trans-Hexadec-2-enoyl-[acp] + NADPH + H+ (R04970, EC 1.3.1.10). Catalysed by enoyl-[acyl-carrier protein] reductase I: fabI.

Fatty acid biosynthesis, initiation (module M00082, complete in this genome):
Step 1: Acetyl-CoA <=> Malonyl-CoA. ATP + Acetyl-CoA + HCO3- <=> ADP + Orthophosphate + Malonyl-CoA (R00742, EC 6.4.1.2). Catalysed by acetyl-CoA carboxylase, biotin carboxylase subunit: accC (PYR68_07715); acetyl-CoA carboxylase carboxyl transferase subunit alpha: PYR68_18030; acetyl-CoA carboxylase carboxyl transferase subunit beta: accD (PYR68_19790); acetyl-CoA carboxylase biotin carboxyl carrier protein: accB (PYR68_07720).
Step 2: Malonyl-CoA => Malonyl-[acyl-carrier protein]. Malonyl-CoA + Acyl-carrier protein <=> CoA + Malonyl-[acyl-carrier protein] (R01626, EC 2.3.1.39). Catalysed by [acyl-carrier-protein] S-malonyltransferase: fabD (PYR68_05500).
Step 3: From the substrate of step 1: Acetyl-CoA => Acetyl-[acyl-carrier protein]. Reaction R01624. No gene is listed for this step.
Step 4: Acetyl-[acyl-carrier protein] + Malonyl-[acyl-carrier protein] => Acetoacetyl-[acp]. Reaction R04355 (fabB, fabF, PYR68_10715, PYR68_10720), as in step 1 of module M00083.
Alternative to steps 3-4: Acetyl-CoA + Malonyl-[acyl-carrier protein] => Acetoacetyl-[acp]. Acetyl-CoA + Malonyl-[acyl-carrier protein] <=> Acetoacetyl-[acp] + CoA + CO2 (R10707, EC 2.3.1.180). Catalysed by 3-oxoacyl-[acyl-carrier-protein] synthase III: PYR68_05980.

Further reactions:
Hexadecanoic acid => Palmitoyl-CoA. ATP + Hexadecanoic acid + CoA <=> AMP + Palmitoyl-CoA + Diphosphate (R01280, EC 6.2.1.3). Catalysed by long-chain-fatty-acid---CoA ligase: PYR68_00610.
Acyl-[acyl-carrier protein] + Malonyl-[acyl-carrier protein] => 3-Oxoacyl-[acyl-carrier protein]. Acyl-[acyl-carrier protein] + Malonyl-[acyl-carrier protein] <=> 3-Oxoacyl-[acyl-carrier protein] + CO2 + Acyl-carrier protein (R02768, EC 2.3.1.179, 2.3.1.41). Catalysed by 3-oxoacyl-[acyl-carrier-protein] synthase I: fabB; 3-oxoacyl-[acyl-carrier-protein] synthase II: fabF, PYR68_10715, PYR68_10720.
3-Oxoacyl-[acyl-carrier protein] <=> (3R)-3-Hydroxyacyl-[acyl-carrier protein]. (3R)-3-Hydroxyacyl-[acyl-carrier protein] + NADP+ <=> 3-Oxoacyl-[acyl-carrier protein] + NADPH + H+ (R02767, EC 1.1.1.100). Catalysed by 3-oxoacyl-[acyl-carrier protein] reductase: PYR68_03770, PYR68_04960, fabG, PYR68_18240.
(3R)-3-Hydroxyacyl-[acyl-carrier protein] <=> trans-2,3-Dehydroacyl-[acyl-carrier protein]. (3R)-3-Hydroxyacyl-[acyl-carrier protein] <=> trans-2,3-Dehydroacyl-[acyl-carrier protein] + H2O (R10208, EC 4.2.1.59). Catalysed by 3-hydroxyacyl-[acyl-carrier protein] dehydratase / trans-2-decenoyl-[acyl-carrier protein] isomerase: fabA; 3-hydroxyacyl-[acyl-carrier-protein] dehydratase: fabZ, PYR68_10725.
trans-2,3-Dehydroacyl-[acyl-carrier protein] <=> Acyl-[acyl-carrier protein]. Acyl-[acyl-carrier protein] + NAD+ <=> trans-2,3-Dehydroacyl-[acyl-carrier protein] + NADH + H+ (R01403, EC 1.3.1.9). Catalysed by enoyl-[acyl-carrier protein] reductase I: fabI.
trans-2,3-Dehydroacyl-[acyl-carrier protein] <=> Acyl-[acyl-carrier protein]. Acyl-[acyl-carrier protein] + NADP+ <=> trans-2,3-Dehydroacyl-[acyl-carrier protein] + NADPH + H+ (R01404, EC 1.3.1.10). Catalysed by enoyl-[acyl-carrier protein] reductase I: fabI.
Hexadecanoyl-[acp] + Malonyl-[acyl-carrier protein] => 3-Oxostearoyl-[acp]. Hexadecanoyl-[acp] + Malonyl-[acyl-carrier protein] <=> 3-Oxostearoyl-[acp] + Acyl-carrier protein + CO2 (R07762, EC 2.3.1.179, 2.3.1.41). Catalysed by 3-oxoacyl-[acyl-carrier-protein] synthase I: fabB; 3-oxoacyl-[acyl-carrier-protein] synthase II: fabF, PYR68_10715, PYR68_10720.
3-Oxostearoyl-[acp] <=> (3R)-3-Hydroxyoctadecanoyl-[acyl-carrier protein]. 3-Oxostearoyl-[acp] + NADPH + H+ <=> (3R)-3-Hydroxyoctadecanoyl-[acyl-carrier protein] + NADP+ (R07763, EC 1.1.1.100). Catalysed by 3-oxoacyl-[acyl-carrier protein] reductase: PYR68_03770, PYR68_04960, fabG, PYR68_18240.
(3R)-3-Hydroxyoctadecanoyl-[acyl-carrier protein] <=> (2E)-Octadecenoyl-[acp]. (3R)-3-Hydroxyoctadecanoyl-[acyl-carrier protein] <=> (2E)-Octadecenoyl-[acp] + H2O (R07764, EC 2.3.1.-, 4.2.1.-). Catalysed by 3-hydroxyacyl-[acyl-carrier-protein] dehydratase: fabZ, PYR68_10725.
(2E)-Octadecenoyl-[acp] <=> Octadecanoyl-[acyl-carrier protein]. (2E)-Octadecenoyl-[acp] + NADH + H+ <=> Octadecanoyl-[acyl-carrier protein] + NAD+ (R07765, EC 1.3.1.9). Catalysed by enoyl-[acyl-carrier protein] reductase I: fabI.
trans-Dec-2-enoyl-[acp] <=> cis-Dec-3-enoyl-[acp] (R07639, EC 5.3.3.14). Catalysed by 3-hydroxyacyl-[acyl-carrier protein] dehydratase / trans-2-decenoyl-[acyl-carrier protein] isomerase: fabA.
Long-chain fatty acid => Long-chain acyl-CoA. ATP + Long-chain fatty acid + CoA <=> AMP + Diphosphate + Long-chain acyl-CoA (R00390, EC 6.2.1.3). Catalysed by long-chain-fatty-acid---CoA ligase: PYR68_00610.

Other genes on the map:
PYR68_05510: acyl carrier protein [K02078]

Modules complete in this genome:
beta-Oxidation, acyl-CoA synthesis (M00086)
Fatty acid biosynthesis, initiation (M00082)
Fatty acid biosynthesis, elongation (M00083)
